Organism: Musa acuminata
Source: MapMan bin assignment (PLAZA 5.0)

Genes assigned to this bin (1):
- Ma11_g07860

MapMan bin: RNA processing > RNA modification > adenosine deamination > TAD2-TAD3 tRNA adenosine deaminase complex > component TAD3
Identifier: 16.5.1.2.2
Parent bin: RNA processing > RNA modification > adenosine deamination > TAD2-TAD3 tRNA adenosine deaminase complex
